EMBL GEMs Pararhodospirillum photometricum DSM 122: Fructose and mannose metabolism
Organism: Pararhodospirillum photometricum DSM 122
3 reactions and 3 genes.
The model file names no subsystems; reactions are grouped by the subsystem or pathway that their identifiers have in BiGG, VMH, KEGG or MetaCyc, so a group may be only a fragment of its pathway.

1. D Fructose 1 phosphate D glyceraldehyde 3 phosphate lyase (FBA2), EC 4.1.2.13
   D-Fructose 1-phosphate <-> Dihydroxyacetone phosphate + D-Glyceraldehyde  (cytosol)
   Genes: WP_041794740.1

2. Mannose 1 phosphate guanylyltransferase (MAN1PT), EC 2.7.7.13
   GTP + H+ + D-Mannose 1-phosphate -> GDP-D-mannose + Diphosphate  (cytosol)
   Genes: WP_041793677.1

3. D sorbitol dehydrogenase  D fructose producing (SBTD_D2), EC 1.1.1.15
   NAD+ + D-Sorbitol -> D-Fructose + H+ + NADH  (cytosol)
   Genes: WP_014416385.1